MapMan bin: Carbohydrate metabolism > nucleotide sugar biosynthesis > GDP-L-fucose biosynthesis
Species: Oryza alta
Database: MapMan bin assignment (PLAZA 5.0)
Identifier: 3.13.2
Parent bin: Carbohydrate metabolism > nucleotide sugar biosynthesis
Child terms with annotated genes: Carbohydrate metabolism > nucleotide sugar biosynthesis > GDP-L-fucose biosynthesis > de novo biosynthesis (12); Carbohydrate metabolism > nucleotide sugar biosynthesis > GDP-L-fucose biosynthesis > salvage biosynthesis (3)

Carbohydrate metabolism > nucleotide sugar biosynthesis > GDP-L-fucose biosynthesis > de novo biosynthesis (12):
GWHGAZTO003270, GWHGAZTO018281, GWHGAZTO035340, GWHGAZTO036834, GWHGAZTO039876, GWHGAZTO039879, GWHGAZTO052898, GWHGAZTO070625, GWHGAZTO078156, GWHGAZTO085721, GWHGAZTO088646, GWHGAZTO088647

Carbohydrate metabolism > nucleotide sugar biosynthesis > GDP-L-fucose biosynthesis > salvage biosynthesis (3):
- GWHGAZTO000117
- GWHGAZTO000118
- GWHGAZTO021777
